Organism: Streptomyces griseus subsp. griseus NBRC 13350. Proteins placed by automatic annotation (unreviewed entries).

Sub-pathway: CoA from (R)-pantothenate
Step 1 of 5: pantothenate kinase (EC 2.7.1.33). Genes: coaA (SGR_2797, B1W3X0)
  (R)-pantothenate + ATP = (R)-4'-phosphopantothenate + ADP + H(+) [RHEA:16373]
Step 3 of 5: phosphopantothenoylcysteine decarboxylase (EC 4.1.1.36); phosphopantothenate--cysteine ligase (CTP) (EC 6.3.2.5). Genes: coaBC (SGR_6057, B1W469)
  N-[(R)-4-phosphopantothenoyl]-L-cysteine + H(+) = (R)-4'-phosphopantetheine + CO2 [RHEA:16793]
  (R)-4'-phosphopantothenate + L-cysteine + CTP = N-[(R)-4-phosphopantothenoyl]-L-cysteine + CMP + diphosphate + H(+) [RHEA:19397]
Step 5 of 5: dephospho-CoA kinase (EC 2.7.1.24). Genes: coaE (SGR_5537, B1W0V6)
  3'-dephospho-CoA + ATP = ADP + CoA + H(+) [RHEA:18245]

Pathway: coenzyme A biosynthesis (cofactor biosynthesis) in Streptomyces griseus subsp. griseus NBRC 13350.
